beta-Alanine metabolism - Paraburkholderia xenovorans LB400
KEGG pathway bxe00410
Organism: Paraburkholderia xenovorans LB400 (Prokaryotes > Bacteria > Betaproteobacteria > Paraburkholderia)
Projected from a reference pathway through KEGG orthologs, so not all of it need apply to this organism.
Class: Metabolism > Metabolism of other amino acids

Pyrimidine degradation, uracil => beta-alanine, thymine => 3-aminoisobutanoate (module M00046, complete in this genome):
1. Uracil <=> 5,6-Dihydrouracil. 5,6-Dihydrouracil + NAD+ <=> Uracil + NADH + H+ (R00977, EC 1.3.1.1). Catalysed by dihydropyrimidine dehydrogenase (NAD+) subunit PreT: Bxe_A1428; dihydropyrimidine dehydrogenase (NAD+) subunit PreA: Bxe_A1429.
2. 5,6-Dihydrouracil <=> 3-Ureidopropionate. 5,6-Dihydrouracil + H2O <=> 3-Ureidopropionate (R02269, EC 3.5.2.2). Catalysed by dihydropyrimidinase: Bxe_A1431, Bxe_C0732.
3. 3-Ureidopropionate <=> beta-Alanine. 3-Ureidopropionate + H2O <=> beta-Alanine + CO2 + Ammonia (R00905, EC 3.5.1.6). Catalysed by beta-ureidopropionase / N-carbamoyl-L-amino-acid hydrolase: Bxe_A1427, Bxe_B0554, Bxe_B2561.
4. New starting compound: Thymine => (R)-5,6-Dihydrothymine. (R)-5,6-Dihydrothymine + NAD+ <=> Thymine + NADH + H+ (R11026, EC 1.3.1.1). Catalysed by dihydropyrimidine dehydrogenase (NAD+) subunit PreT: Bxe_A1428; dihydropyrimidine dehydrogenase (NAD+) subunit PreA: Bxe_A1429.
5. (R)-5,6-Dihydrothymine => (R)-3-Ureidoisobutyrate. (R)-5,6-Dihydrothymine + H2O <=> (R)-3-Ureidoisobutyrate (R03055, EC 3.5.2.2). Catalysed by dihydropyrimidinase: Bxe_A1431, Bxe_C0732.
6. (R)-3-Ureidoisobutyrate => (R)-3-Amino-2-methylpropanoate. (R)-3-Ureidoisobutyrate + H2O <=> (R)-3-Amino-2-methylpropanoate + CO2 + Ammonia (R04666, EC 3.5.1.6). Catalysed by beta-ureidopropionase / N-carbamoyl-L-amino-acid hydrolase: Bxe_A1427, Bxe_B0554, Bxe_B2561.

Further reactions:
- Propanoyl-CoA <=> Propenoyl-CoA. Electron-transferring flavoprotein + Propanoyl-CoA <=> Reduced electron-transferring flavoprotein + Propenoyl-CoA (R04432, EC 1.3.8.1). Catalysed by butyryl-CoA dehydrogenase: Bxe_A4257.
- Propenoyl-CoA <=> 3-Hydroxypropionyl-CoA. 3-Hydroxypropionyl-CoA <=> Propenoyl-CoA + H2O (R03045, EC 4.2.1.17). Catalysed by enoyl-CoA hydratase: Bxe_A0471; 3-hydroxyacyl-CoA dehydrogenase / enoyl-CoA hydratase / 3-hydroxybutyryl-CoA epimerase: Bxe_C0280.
- 3-Oxopropanoate => Acetyl-CoA. 3-Oxopropanoate + CoA + NAD+ <=> Acetyl-CoA + CO2 + NADH + H+ (R00705, EC 1.2.1.18, 1.2.1.27). Catalysed by malonate-semialdehyde dehydrogenase (acetylating) / methylmalonate-semialdehyde dehydrogenase: Bxe_A0015, Bxe_A3576, Bxe_B1086, Bxe_B2023, Bxe_C0244.
- 3-Oxopropanoate => Acetyl-CoA. 3-Oxopropanoate + CoA + NADP+ <=> Acetyl-CoA + CO2 + NADPH + H+ (R00706, EC 1.2.1.18). Catalysed by malonate-semialdehyde dehydrogenase (acetylating) / methylmalonate-semialdehyde dehydrogenase: Bxe_A0015, Bxe_A3576, Bxe_B1086, Bxe_B2023, Bxe_C0244.
- 3-Oxopropanoate <=> beta-Alanine. L-Alanine + 3-Oxopropanoate <=> Pyruvate + beta-Alanine (R00907, EC 2.6.1.18). Catalysed by beta-alanine--pyruvate transaminase: Bxe_B0670.
- beta-Alanine <=> 3-Oxopropanoate. beta-Alanine + 2-Oxoglutarate <=> 3-Oxopropanoate + L-Glutamate (R00908, EC 2.6.1.19). Catalysed by 4-aminobutyrate aminotransferase: Bxe_B0834, Bxe_B1978.
- beta-Alanine => Pantothenate. ATP + (R)-Pantoate + beta-Alanine <=> AMP + Diphosphate + Pantothenate (R02473, EC 6.3.2.1). Catalysed by pantoate--beta-alanine ligase: Bxe_A3488.
- L-Aspartate => beta-Alanine. L-Aspartate <=> beta-Alanine + CO2 (R00489, EC 4.1.1.11, 4.1.1.15). Catalysed by aspartate 1-decarboxylase: Bxe_A3489; glutamate decarboxylase: Bxe_A3826, Bxe_C0551.
- 3-Aminopropanal => beta-Alanine. 3-Aminopropanal + NAD+ + H2O <=> beta-Alanine + NADH + H+ (R00904, EC 1.2.1.3). Catalysed by aldehyde dehydrogenase (NAD+): Bxe_A1944, Bxe_A3401, Bxe_A3599, Bxe_B0975, Bxe_B1400, Bxe_B1492, Bxe_B2149, Bxe_B2260, Bxe_B2718, Bxe_C0773, Bxe_C1274.
- 4-Aminobutyraldehyde => 4-Aminobutanoate. 4-Aminobutyraldehyde + NAD+ + H2O <=> 4-Aminobutanoate + NADH + H+ (R02549, EC 1.2.1.3). Catalysed by aldehyde dehydrogenase (NAD+): Bxe_A1944, Bxe_A3401, Bxe_A3599, Bxe_B0975, Bxe_B1400, Bxe_B1492, Bxe_B2149, Bxe_B2260, Bxe_B2718, Bxe_C0773, Bxe_C1274.

Compounds on the reference map, across all species:
Acetyl-CoA; L-Aspartate; Malonyl-CoA; beta-Alanine; Propanoyl-CoA; Uracil; L-Histidine; 3-Oxopropanoate; Spermidine; 4-Aminobutanoate; Malonate; Carnosine; 5,6-Dihydrouracil; 4-Aminobutyraldehyde; Spermine; Propynoate; Pantothenate; Propenoyl-CoA; 1,3-Diaminopropane; 3-Hydroxypropanoate; N-Acetyl-beta-alanine; beta-Alanyl-N(pi)-methyl-L-histidine; beta-Alanyl-CoA; 3-Ureidopropionate; D-4'-Phosphopantothenate; Quinolinate; beta-Alanyl-L-arginine; beta-Alanyl-L-lysine; 3-Aminopropanal; 3-Hydroxypropionyl-CoA; beta-Nitropropanoate; 3-Aminopropiononitrile

Modules complete in this genome:
- Pyrimidine degradation, uracil => beta-alanine, thymine => 3-aminoisobutanoate (M00046)

Related pathways:
- Fatty acid biosynthesis; Pyrimidine metabolism; Alanine, aspartate and glutamate metabolism; Arginine and proline metabolism; Cyanoamino acid metabolism; Propanoate metabolism; Pantothenate and CoA biosynthesis
